Organism: Trifolium pratense
Source: MapMan bin assignment (PLAZA 5.0)

Genes assigned to this bin (1):
- TPR.G28492

MapMan bin: Protein modification > cysteine disulfide formation > chloroplast > protein disulfide isomerase (SCO2/CYO1)
Identifier: 18.12.2.3
Parent bin: Protein modification > cysteine disulfide formation > chloroplast
